Organism: Physcomitrella patens

Inferred computationally, by protein orthology, from the curated rice pathway; names of forms and residue numbers follow that pathway's proteins.

Steps:

Reaction 1: glutamate synthase (NADPH)
Reaction: L-Gln + 2OG + NADPH + H+ → 2 L-Glu + NADP+
Location: plastid stroma
Catalysed by: glutamate synthase (NADPH) [cytosol], glutamate synthase (NADPH) activity (EC 1.4.1.13)
Where:
  L-Gln = L-glutamine zwitterion
  2OG = 2-oxoglutarate(2-)
  L-Glu = L-glutamate(1-)
  glutamate synthase (NADPH) = any of LOC112281252, Homologues of hydroxyacid oxidase 1 (LOC_OS04G53210.1)
  Homologues of hydroxyacid oxidase 1 (LOC_OS04G53210.1) = any of LOC112296042, LOC112275230, LOC112295015, Pp3c10_6670

Members (5): LOC112275230, LOC112281252, LOC112295015, LOC112296042, Pp3c10_6670

Name of the pathway: Glutamate biosynthesis I
Plant Reactome R-PPA-1119596; GO: L-glutamate biosynthetic process (GO:0097054)

Parent pathway: Amino acid biosynthesis